Organism: Paracoccidioides lutzii. Proteins placed by automatic annotation (unreviewed entries).

Member: tetrahydrofolate synthase (EC 6.3.2.17). Genes: PAAG_07205 (C1H8W4), PAAG_11708 (A0A0A2V651)
  (6S)-5,6,7,8-tetrahydrofolyl-(gamma-L-Glu)(n) + L-glutamate + ATP = (6S)-5,6,7,8-tetrahydrofolyl-(gamma-L-Glu)(n+1) + ADP + phosphate + H(+) [RHEA:10580]
Member: dihydrofolate synthase (EC 6.3.2.12). Genes: PAAG_07676 (C1HAM2)
  7,8-dihydropteroate + L-glutamate + ATP = 7,8-dihydrofolate + ADP + phosphate + H(+) [RHEA:23584]

Pathway: tetrahydrofolylpolyglutamate biosynthesis (cofactor biosynthesis) in Paracoccidioides lutzii.
